Heme biosynthesis in Mycolicibacterium smegmatis MC2 155

Genome GCF_000015005.1 (Actinomycetota); 11 of 14 orthologous groups present.

- GlnS, Glutamyl-tRNA synthetase (COG0008; EC 6.1.1.17): MSMEG_RS11545 (WP_011728308.1, 486 aa), MSMEG_RS30425 (WP_003897726.1, 292 aa)
  tRNA(Glu) + L-glutamate + ATP = L-glutamyl-tRNA(Glu) + AMP + diphosphate
- HemA, Glutamyl-tRNA reductase (COG0373; EC 1.2.1.70): MSMEG_RS04640 (WP_011727309.1, 451 aa)
  (S)-4-amino-5-oxopentanoate + tRNA(Glu) + NADP(+) = L-glutamyl-tRNA(Glu) + NADPH + H(+)
- HemL, Glutamate-1-semialdehyde aminotransferase (COG0001; EC 5.4.3.8): MSMEG_RS03220 (WP_011727104.1, 462 aa), MSMEG_RS04720 (WP_003892395.1, 449 aa), MSMEG_RS28780 (WP_011730935.1, 458 aa)
  (S)-4-amino-5-oxopentanoate = 5-aminolevulinate
- HemB, Delta-aminolevulinic acid dehydratase (porphobilinogen synthase) (COG0113; EC 4.2.1.24): MSMEG_RS04655 (WP_011727312.1, 326 aa)
  2 5-aminolevulinate = porphobilinogen + 2 H2O + H(+)
- HemC, Porphobilinogen deaminase (COG0181; EC 2.5.1.61): MSMEG_RS04645 (WP_014876919.1, 311 aa)
  4 porphobilinogen + H2O = hydroxymethylbilane + 4 NH4(+)
- HemD, Uroporphyrinogen-III synthase (COG1587; EC 4.2.1.75): MSMEG_RS02115 (WP_003891751.1, 385 aa), MSMEG_RS04650 (WP_014876920.1, 643 aa)
  hydroxymethylbilane = uroporphyrinogen III + H2O
- HemE, Uroporphyrinogen-III decarboxylase (COG0407; EC 4.1.1.37): MSMEG_RS13470 (WP_011728579.1, 353 aa)
  uroporphyrinogen III + 4 H(+) = coproporphyrinogen III + 4 CO2
- HemN, Coproporphyrinogen III oxidase, SAM-dependent (COG0635; EC 1.3.98.3): MSMEG_RS21850 (WP_011729894.1, 390 aa)
  coproporphyrinogen III + 2 S-adenosyl-L-methionine = protoporphyrinogen IX + 2 5'-deoxyadenosine + 2 L-methionine + 2 CO2
- HemY, Protoporphyrinogen IX oxidase (COG1232; EC 1.3.3.4): MSMEG_RS13475 (WP_011728580.1, 453 aa)
  protoporphyrinogen IX + 3 O2 = protoporphyrin IX + 3 H2O2
- HemH, Protoheme ferro-lyase (ferrochelatase) (COG0276; EC 4.99.1.1): MSMEG_RS15305 (WP_011728851.1, 340 aa)
- CysG2, Siroheme synthase (precorrin-2 oxidase/ferrochelatase domain) (COG1648; EC 1.3.1.76): MSMEG_RS12705 (WP_003893999.1, 402 aa)
  precorrin-2 + NAD(+) = sirohydrochlorin + NADH + 2 H(+)
Not found in this genome: HemF (COG0408), FldA (COG0716), HemJ (COG1981)
